Organism: Petunia axillaris
Source: MapMan bin assignment (PLAZA 5.0)

Factor (1):
Peaxi162Scf00338g00218

Subgroup 2 (5):
Peaxi162Scf00742g00213, Peaxi162Scf00241g00113, Peaxi162Scf00353g00751, Peaxi162Scf00288g00118, Peaxi162Scf00023g01212

Subgroup 3 (2):
Peaxi162Scf00043g02923, Peaxi162Scf00570g00116

Subgroup 4 (2):
Peaxi162Scf00152g00644, Peaxi162Scf00453g00029

Subgroup 5 (1):
Peaxi162Scf00329g00515

MapMan bin: RNA processing > pre-mRNA splicing > U2-type-intron-specific major spliceosome > U1 small nuclear ribonucleoprotein particle (snRNP) > accessory protein activities
Identifier: 16.2.1.1.5
Parent bin: RNA processing > pre-mRNA splicing > U2-type-intron-specific major spliceosome > U1 small nuclear ribonucleoprotein particle (snRNP)
Child terms with annotated genes: RNA processing > pre-mRNA splicing > U2-type-intron-specific major spliceosome > U1 small nuclear ribonucleoprotein particle (snRNP) > accessory protein activities > pre-mRNA splicing factor (RBM25) (1); RNA processing > pre-mRNA splicing > U2-type-intron-specific major spliceosome > U1 small nuclear ribonucleoprotein particle (snRNP) > accessory protein activities > pre-mRNA-processing protein (LUC7) (5); RNA processing > pre-mRNA splicing > U2-type-intron-specific major spliceosome > U1 small nuclear ribonucleoprotein particle (snRNP) > accessory protein activities > pre-mRNA-processing protein (PRP39) (2); RNA processing > pre-mRNA splicing > U2-type-intron-specific major spliceosome > U1 small nuclear ribonucleoprotein particle (snRNP) > accessory protein activities > pre-mRNA-processing protein (PRP40A/B) (2); RNA processing > pre-mRNA splicing > U2-type-intron-specific major spliceosome > U1 small nuclear ribonucleoprotein particle (snRNP) > accessory protein activities > pre-mRNA-processing protein (PRP40C) (1)
